A KEGG organism pathway
Organism: Candidatus Enterovibrio altilux (Prokaryotes > Bacteria > other Gammaproteobacteria > Enterovibrio)
The steps and any description are KEGG's general ones. This genome's genes are matched to them by orthology.

[Reactions]
3-[(3aS,4S,5R,7aS)-5-Hydroxy-7a-methyl-1-oxooctahydro-1H-inden-4-yl]-3-oxopropanoyl-CoA => Acetyl-CoA + (3aS,4S,5R,7aS)-5-Hydroxy-7a-methyl-1-oxooctahydro-1H-indene-4-carboxyl-CoA. 3-[(3aS,4S,5R,7aS)-5-Hydroxy-7a-methyl-1-oxooctahydro-1H-inden-4-yl]-3-oxopropanoyl-CoA + CoA <=> (3aS,4S,5R,7aS)-5-Hydroxy-7a-methyl-1-oxooctahydro-1H-indene-4-carboxyl-CoA + Acetyl-CoA (R13479, EC 2.3.1.16). Catalysed by acetyl-CoA acyltransferase: BTN50_0458.
9-Carboxy-6-methyl-3,7-dioxononanoyl-CoA => Acetyl-CoA + 7-Carboxy-4-methyl-5-oxoheptanoyl-CoA. 9-Carboxy-6-methyl-3,7-dioxononanoyl-CoA + CoA <=> 7-Carboxy-4-methyl-5-oxoheptanoyl-CoA + Acetyl-CoA (R13483, EC 2.3.1.16). Catalysed by acetyl-CoA acyltransferase: BTN50_0458.
3,24-Dioxocholest-4-en-26-oyl-CoA => Propanoyl-CoA + 3-Oxochol-4-en-24-oyl-CoA. 3,24-Dioxocholest-4-en-26-oyl-CoA + CoA <=> 3-Oxochol-4-en-24-oyl-CoA + Propanoyl-CoA (R13467, EC 2.3.1.16). Catalysed by acetyl-CoA acyltransferase: BTN50_0458.
3,22-Dioxochol-4-en-24-oyl-CoA => Acetyl-CoA + 3-Oxopregnene-20-carboxyl-CoA. 3,22-Dioxochol-4-en-24-oyl-CoA + CoA <=> 3-Oxopregnene-20-carboxyl-CoA + Acetyl-CoA (R13471, EC 2.3.1.16). Catalysed by acetyl-CoA acyltransferase: BTN50_0458.

The pathway described above: Steroid degradation - Candidatus Enterovibrio altilux
KEGG pathway elux00984
Class: Metabolism > Xenobiotics biodegradation and metabolism
